Organism: Manihot esculenta
Source: MapMan bin assignment (MapMan store resource 540)

Aminotransferase (2):
LOC110613010, LOC110626396

Decarboxylase (2):
LOC110628599 LOC110627254

Tyrosine (8):
LOC110611399 LOC110611576 LOC110612621 LOC110616079 LOC110618044 LOC110623732 LOC110627904 LOC110629029

MapMan bin: Amino acid metabolism > amino acid degradation > aromatic amino acids
Identifier: 4.6.8
Parent bin: Amino acid metabolism > amino acid degradation
Child terms with annotated genes: Amino acid metabolism > amino acid degradation > aromatic amino acids > aromatic-amino-acid aminotransferase (2); Amino acid metabolism > amino acid degradation > aromatic amino acids > aromatic amino acid decarboxylase (2); Amino acid metabolism > amino acid degradation > aromatic amino acids > tyrosine (8)
